Thiamine metabolism - Candidatus Westeberhardia cardiocondylae
KEGG pathway wca00730
Organism: Candidatus Westeberhardia cardiocondylae (Prokaryotes > Bacteria > Enterobacteria > Westeberhardia)
Derived from the reference map by orthology, which does not show that the pathway is active here.
Only part of this genome's gene assignments is listed here.
Class: Metabolism > Metabolism of cofactors and vitamins

Reactions:
  Adenylyl-[sulfur-carrier protein] => Thiocarboxy-[sulfur-carrier protein]. [Enzyme]-S-sulfanylcysteine + Adenylyl-[sulfur-carrier protein] + Reduced acceptor <=> AMP + Thiocarboxy-[sulfur-carrier protein] + [Enzyme]-cysteine + Acceptor (R07461, EC 2.8.1.4). Catalysed by tRNA uracil 4-sulfurtransferase: thiI (WEOB_172).
  [Enzyme]-cysteine + L-Cysteine => [Enzyme]-S-sulfanylcysteine. [Enzyme]-cysteine + L-Cysteine <=> [Enzyme]-S-sulfanylcysteine + L-Alanine (R07460, EC 2.8.1.7). Catalysed by cysteine desulfurase: iscS (WEOB_321).
